Pathway: Chloroalkane and chloroalkene degradation - Mycolicibacterium thermoresistibile
KEGG pathway mthn00625
Organism: Mycolicibacterium thermoresistibile (Prokaryotes > Bacteria > Actinomycetota > Mycolicibacterium)
Projected from a reference pathway through KEGG orthologs, so not all of it need apply to this organism.
Class: Metabolism > Xenobiotics biodegradation and metabolism

Reactions:
1,2-Dichloroethane => 2-Chloroethanol. 1,2-Dichloroethane + H2O <=> 2-Chloroethanol + Hydrochloric acid (R05284, EC 3.8.1.5). Catalysed by haloalkane dehalogenase: dhaA_2 (4412656_02462).
Chloroacetaldehyde => Chloroacetic acid. Chloroacetaldehyde + NAD+ + H2O <=> Chloroacetic acid + NADH + H+ (R05286, EC 1.2.1.3). Catalysed by aldehyde dehydrogenase (NAD+): calB_1 (4412656_00126), 4412656_00234, calB_2 (4412656_00421), 4412656_00732, aldA_1 (4412656_00744), 4412656_00804, aldA_2 (4412656_01271), 4412656_01439, 4412656_01646, aldA_2 (4412656_02174), aldA_3 (4412656_02486), 4412656_02917, 4412656_03012, aldA_4 (4412656_03209), betB (4412656_03233), 4412656_03239, 4412656_03345, 4412656_03820, aldA_5 (4412656_03984).
trans-1,3-Dichloropropene => trans-3-Chloro-2-propene-1-ol. trans-1,3-Dichloropropene + H2O <=> trans-3-Chloro-2-propene-1-ol + Hydrochloric acid (R05367, EC 3.8.1.5). Catalysed by haloalkane dehalogenase: dhaA_2.
trans-3-Chloro-2-propene-1-ol => trans-3-Chloroallyl aldehyde. trans-3-Chloro-2-propene-1-ol + NAD+ <=> trans-3-Chloroallyl aldehyde + NADH + H+ (R05233, EC 1.1.1.1). Catalysed by S-(hydroxymethyl)glutathione dehydrogenase / alcohol dehydrogenase: xylB_2 (4412656_00173), adhB (4412656_03991); alcohol dehydrogenase, propanol-preferring: adh_1 (4412656_01041), adh_2 (4412656_02278).
trans-3-Chloroallyl aldehyde => trans-3-Chloroacrylic acid. trans-3-Chloroallyl aldehyde + H2O <=> trans-3-Chloroacrylic acid + 2 H+ (R05237, EC 1.2.1.3). Catalysed by aldehyde dehydrogenase (NAD+): calB_1, 4412656_00234, calB_2, 4412656_00732, aldA_1, 4412656_00804, aldA_2, 4412656_01439, 4412656_01646, aldA_3, 4412656_02917, 4412656_03012, aldA_4, betB, 4412656_03239, 4412656_03345, 4412656_03820, aldA_5.
cis-1,3-Dichloropropene => cis-3-Chloro-2-propene-1-ol. cis-1,3-Dichloropropene + H2O <=> cis-3-Chloro-2-propene-1-ol + Hydrochloric acid (R05368, EC 3.8.1.5). Catalysed by haloalkane dehalogenase: dhaA_2.
cis-3-Chloro-2-propene-1-ol => cis-3-Chloroallyl aldehyde. cis-3-Chloro-2-propene-1-ol + NAD+ <=> cis-3-Chloroallyl aldehyde + NADH + H+ (R05234, EC 1.1.1.1). Catalysed by S-(hydroxymethyl)glutathione dehydrogenase / alcohol dehydrogenase: xylB_2, adhB; alcohol dehydrogenase, propanol-preferring: adh_1, adh_2.
cis-3-Chloroallyl aldehyde => cis-3-Chloroacrylic acid. cis-3-Chloroallyl aldehyde + H2O <=> cis-3-Chloroacrylic acid + 2 H+ (R05238, EC 1.2.1.3). Catalysed by aldehyde dehydrogenase (NAD+): calB_1, 4412656_00234, calB_2, 4412656_00732, aldA_1, 4412656_00804, aldA_2, 4412656_01439, 4412656_01646, aldA_3, 4412656_02917, 4412656_03012, aldA_4, betB, 4412656_03239, 4412656_03345, 4412656_03820, aldA_5.
